Organism: Arabidopsis thaliana
Source: MapMan bin assignment (PLAZA 5.0)

Genes assigned to this bin (36):
APL APRR2 AT1G14600 AT1G25550 AT1G49560 AT1G68670 AT1G69580 AT2G01060 AT2G02060 AT2G03500 AT2G06020 AT2G20400 AT2G38300 AT2G40260 AT2G42660 AT3G04450 AT3G12730 AT3G13040 AT3G24120 AT3G25790 AT4G04605 AT4G37180 AT5G06800 AT5G45580 ATS
GLK2 GPRI1 HRS1 KAN KAN2 KAN3 MYR1 MYR2 PHL1 PHR1 UNE16

MapMan bin: RNA biosynthesis > transcriptional regulation > MYB  transcription factor superfamily > transcription factor (GARP)
Identifier: 15.5.2.3
Parent bin: RNA biosynthesis > transcriptional regulation > MYB  transcription factor superfamily
